A KEGG organism pathway
Organism: Rubinisphaera brasiliensis (Prokaryotes > Bacteria > Planctomycetota > Rubinisphaera)
Genes are placed on KEGG's reference pathway by orthology. The organism may not use every step.

Genes
- Plabr_2075: protein translocase subunit secY/sec61 alpha [K03076]
- Plabr_2012: preprotein translocase, SecE subunit [K03073]
- Plabr_4357: preprotein translocase, SecG subunit [K03075]
- Plabr_0671: protein-export membrane protein SecD [K12257]
- Plabr_0672: preprotein translocase, YajC subunit [K03210]
- Plabr_0623: Membrane protein oxaA [K03217]
- Plabr_0906: protein translocase subunit secA [K03070; EC 7.4.2.8]
- Plabr_3813: Protein translocase subunit secA [K03070; EC 7.4.2.8]
- Plabr_4737: Protein translocase subunit secA [K03070; EC 7.4.2.8]
- Plabr_4651: signal recognition particle subunit FFH/SRP54 (srp54) [K03106; EC 3.6.5.4]
- Plabr_R0055: RNA component of signal recognition particle [K01983]
- Plabr_1946: signal recognition particle-docking protein FtsY [K03110]
- Plabr_1012: arsenite efflux ATP-binding protein ArsA [K01551; EC 7.3.2.7, 7.3.-.-]
- Plabr_0854: sec-independent translocation protein mttA/Hcf106 [K03116]
- Plabr_0855: sec-independent translocation protein mttA/Hcf106 [K03116]
- Plabr_2398: Sec-independent protein translocase, TatC subunit [K03118]
- Plabr_1789: Lipoprotein signal peptidase [K03101; EC 3.4.23.36]

This pathway is Protein export - Rubinisphaera brasiliensis.
KEGG pathway pbs03060
Class: Genetic Information Processing > Folding, sorting and degradation
